# Porphyrin metabolism - Rhodocyclaceae bacterium Thauera-like
KEGG pathway rbh00860
Organism: Rhodocyclaceae bacterium Thauera-like (Prokaryotes > Bacteria > Betaproteobacteria > unclassified Rhodocyclaceae)
Derived from the reference map by orthology, which does not show that the pathway is active here.
Class: Metabolism > Metabolism of cofactors and vitamins

Heme biosynthesis, plants and bacteria, glutamate => heme (module M00121, complete in this genome):
1) L-Glutamate => L-Glutamyl-tRNA(Glu). tRNA(Glu) + L-Glutamate + ATP <=> L-Glutamyl-tRNA(Glu) + Diphosphate + AMP (R05578, EC 6.1.1.17). Catalysed by glutamyl-tRNA synthetase: B4966_05440.
2) L-Glutamyl-tRNA(Glu) => (S)-4-Amino-5-oxopentanoate. L-Glutamyl-tRNA(Glu) + NADPH + H+ <=> (S)-4-Amino-5-oxopentanoate + tRNA(Glu) + NADP+ (R04109, EC 1.2.1.70). Catalysed by glutamyl-tRNA reductase: B4966_12525.
3) (S)-4-Amino-5-oxopentanoate => 5-Aminolevulinate. 5-Aminolevulinate <=> (S)-4-Amino-5-oxopentanoate (R02272, EC 5.4.3.8). Catalysed by glutamate-1-semialdehyde 2,1-aminomutase: B4966_02635.
4) 5-Aminolevulinate => Porphobilinogen. 2 5-Aminolevulinate <=> Porphobilinogen + 2 H2O (R00036, EC 4.2.1.24). Catalysed by porphobilinogen synthase: B4966_03795.
5) Porphobilinogen => Hydroxymethylbilane. 4 Porphobilinogen + H2O <=> Hydroxymethylbilane + 4 Ammonia (R00084, EC 2.5.1.61). Catalysed by hydroxymethylbilane synthase: B4966_12430.
6) Hydroxymethylbilane => Uroporphyrinogen III. Hydroxymethylbilane <=> Uroporphyrinogen III + H2O (R03165, EC 4.2.1.75). Catalysed by uroporphyrinogen-III synthase: B4966_12425.
7) Uroporphyrinogen III => Coproporphyrinogen III. Uroporphyrinogen III <=> Coproporphyrinogen III + 4 CO2 (R03197, EC 4.1.1.37). Catalysed by uroporphyrinogen decarboxylase: B4966_15005.
8) Coproporphyrinogen III => Protoporphyrinogen IX. Coproporphyrinogen III + Oxygen <=> Protoporphyrinogen IX + 2 CO2 + 2 H2O (R03220, EC 1.3.3.3). Catalysed by coproporphyrinogen III oxidase: B4966_12410. Alternatively: Coproporphyrinogen III + 2 S-Adenosyl-L-methionine <=> Protoporphyrinogen IX + 2 CO2 + 2 L-Methionine + 2 5'-Deoxyadenosine (R06895, EC 1.3.98.3). Catalysed by oxygen-independent coproporphyrinogen III oxidase: B4966_13130.
9) Protoporphyrinogen IX => Protoporphyrin. Protoporphyrinogen IX + 3 Acceptor <=> Protoporphyrin + 3 Reduced acceptor (R12605, EC 1.3.99.-). Catalysed by protoporphyrinogen IX oxidase: B4966_02510.
10) Protoporphyrin => Heme. Protoporphyrin + Fe2+ <=> Heme + 2 H+ (R00310, EC 4.98.1.1). Catalysed by protoporphyrin/coproporphyrin ferrochelatase: B4966_04435.

Cobalamin biosynthesis, cobyrinate a,c-diamide => cobalamin (module M00122, complete in this genome):
1) Cob(II)yrinate a,c diamide => Adenosyl cobyrinate a,c diamide. 2 ATP + 2 Cob(II)yrinate a,c diamide + [Reduced NADPH---hemoprotein reductase] <=> 2 Triphosphate + 2 Adenosyl cobyrinate a,c diamide + [Oxidized NADPH---hemoprotein reductase] (R12184, EC 2.5.1.17). Catalysed by cob(I)alamin adenosyltransferase: B4966_03405; cob(I)alamin adenosyltransferase: B4966_14455.
2) Adenosyl cobyrinate a,c diamide => Adenosyl cobyrinate hexaamide. Adenosyl cobyrinate a,c diamide + 4 L-Glutamine + 4 ATP + 4 H2O <=> Adenosyl cobyrinate hexaamide + 4 L-Glutamate + 4 Orthophosphate + 4 ADP (R05225, EC 6.3.5.10). Catalysed by adenosylcobyric acid synthase: B4966_01940.
3) Adenosyl cobyrinate hexaamide => Adenosyl cobinamide. ATP + Adenosyl cobyrinate hexaamide + (R)-1-Aminopropan-2-ol <=> ADP + Orthophosphate + Adenosyl cobinamide (R07302, EC 6.3.1.10). Catalysed by cobalamin biosynthesis protein CobC: B4966_01930; adenosylcobinamide-phosphate synthase: B4966_01935, B4966_09010.
4) Adenosyl cobinamide => Adenosyl cobinamide phosphate. Adenosyl cobinamide + ATP <=> Adenosyl cobinamide phosphate + ADP (R05221, EC 2.7.1.156). Catalysed by adenosylcobinamide kinase / adenosylcobinamide-phosphate guanylyltransferase: B4966_13390. Alternatively: Adenosyl cobinamide + GTP <=> Adenosyl cobinamide phosphate + GDP (R06558, EC 2.7.1.156). Catalysed by adenosylcobinamide kinase / adenosylcobinamide-phosphate guanylyltransferase: B4966_13390.
* Alternative to steps 3-4: Adenosyl cobyrinate hexaamide => Adenosyl cobinamide phosphate. Adenosyl cobyrinate hexaamide + D-1-Aminopropan-2-ol O-phosphate + ATP <=> Adenosyl cobinamide phosphate + ADP + Orthophosphate (R06529, EC 6.3.1.10). Catalysed by cobalamin biosynthesis protein CobC: B4966_01930; adenosylcobinamide-phosphate synthase: B4966_01935, B4966_09010.
5) Adenosyl cobinamide phosphate => Adenosine-GDP-cobinamide. Adenosyl cobinamide phosphate + GTP <=> Adenosine-GDP-cobinamide + Diphosphate (R05222, EC 2.7.7.62). Catalysed by adenosylcobinamide kinase / adenosylcobinamide-phosphate guanylyltransferase: B4966_13390.
6) New starting compound: Dimethylbenzimidazole => N1-(5-Phospho-alpha-D-ribosyl)-5,6-dimethylbenzimidazole. Nicotinate D-ribonucleotide + Dimethylbenzimidazole <=> Nicotinate + N1-(5-Phospho-alpha-D-ribosyl)-5,6-dimethylbenzimidazole + H+ (R04148, EC 2.4.2.21). Catalysed by nicotinate-nucleotide--dimethylbenzimidazole phosphoribosyltransferase: B4966_13395.
7) N1-(5-Phospho-alpha-D-ribosyl)-5,6-dimethylbenzimidazole => alpha-Ribazole. N1-(5-Phospho-alpha-D-ribosyl)-5,6-dimethylbenzimidazole + H2O <=> alpha-Ribazole + Orthophosphate (R04594, EC 3.1.3.73). Catalysed by alpha-ribazole phosphatase: B4966_13405.
8) Adenosine-GDP-cobinamide + alpha-Ribazole => Cobamide coenzyme. Cobamide coenzyme + GMP <=> Adenosine-GDP-cobinamide + alpha-Ribazole (R05223, EC 2.7.8.26). Catalysed by adenosylcobinamide-GDP ribazoletransferase: B4966_13400.

Cobalamin biosynthesis, aerobic, uroporphyrinogen III => precorrin 2 => cobyrinate a,c-diamide (module M00925, partly present):
1) Uroporphyrinogen III => Precorrin 2. 2 S-Adenosyl-L-methionine + Uroporphyrinogen III <=> 2 S-Adenosyl-L-homocysteine + Precorrin 2 (R03194, EC 2.1.1.107). Catalysed by uroporphyrin-III C-methyltransferase: B4966_09450, B4966_03130; uroporphyrin-III C-methyltransferase: B4966_12420.
2) Precorrin 2 => Precorrin 3A. S-Adenosyl-L-methionine + Precorrin 2 <=> S-Adenosyl-L-homocysteine + Precorrin 3A + H+ (R03948, EC 2.1.1.130). Catalysed by precorrin-2/cobalt-factor-2 C20-methyltransferase: B4966_14495.
3) Precorrin 3A => Precorrin 3B. Precorrin 3A + Oxygen + NADH + H+ <=> Precorrin 3B + NAD+ + H2O (R05217, EC 1.14.13.83). Catalysed by precorrin-3B synthase: B4966_14485.
4) Precorrin 3B => Precorrin 4. S-Adenosyl-L-methionine + Precorrin 3B <=> S-Adenosyl-L-homocysteine + Precorrin 4 (R05180, EC 2.1.1.131). Catalysed by precorrin-3B C17-methyltransferase / cobalt-factor III methyltransferase: B4966_14500.
5) Precorrin 4 => Precorrin 5. S-Adenosyl-L-methionine + Precorrin 4 <=> S-Adenosyl-L-homocysteine + Precorrin 5 (R05181, EC 2.1.1.133). Catalysed by precorrin-4/cobalt-precorrin-4 C11-methyltransferase: B4966_14520.
6) Precorrin 5 => Precorrin 6X. Precorrin 6X + Acetate + S-Adenosyl-L-homocysteine <=> Precorrin 5 + S-Adenosyl-L-methionine + H2O (R05219, EC 2.1.1.152). Catalysed by precorrin-6A synthase: B4966_14525.
7) Precorrin 6X => Precorrin 6Y. Precorrin 6Y + NADP+ <=> Precorrin 6X + NADPH + H+ (R05150, EC 1.3.1.54). Catalysed by precorrin-6A/cobalt-precorrin-6A reductase: B4966_14505.
8) Precorrin 6Y => Precorrin 8X. 2 S-Adenosyl-L-methionine + Precorrin 6Y <=> 2 S-Adenosyl-L-homocysteine + Precorrin 8X + CO2 (R05149, EC 2.1.1.132). Catalysed by precorrin-6B C5,15-methyltransferase / cobalt-precorrin-6B C5,C15-methyltransferase: B4966_14510.
9) Precorrin 8X <=> Hydrogenobyrinate (R05177, EC 5.4.99.61). Catalysed by precorrin-8X/cobalt-precorrin-8 methylmutase: cobH (B4966_14490).
10) Hydrogenobyrinate => Hydrogenobyrinate a,c diamide. Hydrogenobyrinate + 2 L-Glutamine + 2 ATP + 2 H2O <=> Hydrogenobyrinate a,c diamide + 2 Orthophosphate + 2 L-Glutamate + 2 ADP (R05224, EC 6.3.5.9). Catalysed by cobyrinic acid a,c-diamide synthase: B4966_13365.
11) Hydrogenobyrinate a,c diamide => Cob(II)yrinate a,c diamide. Hydrogenobyrinate a,c diamide + Cobalt ion + ATP + H2O <=> Cob(II)yrinate a,c diamide + Orthophosphate + ADP + H+ (R05227, EC 6.6.1.2). Catalysed by cobaltochelatase CobN: B4966_14095, B4966_14465.

Cobalamin biosynthesis, anaerobic, uroporphyrinogen III => sirohydrochlorin => cobyrinate a,c-diamide (module M00924, partly present):
1) Uroporphyrinogen III => Precorrin 2. Reaction R03194 (B4966_09450, B4966_03130, B4966_12420), as in step 1 of module M00925.
2) Precorrin 2 => Sirohydrochlorin. Reaction R03947. No gene is listed for this step.
3) Sirohydrochlorin => Cobalt-sirohydrochlorin. Sirohydrochlorin + Cobalt ion <=> Cobalt-sirohydrochlorin + 2 H+ (R05807, EC 4.99.1.3). Catalysed by sirohydrochlorin cobaltochelatase: B4966_02450.
4) Cobalt-sirohydrochlorin => Cobalt-factor III. Cobalt-sirohydrochlorin + S-Adenosyl-L-methionine <=> Cobalt-factor III + S-Adenosyl-L-homocysteine (R05808, EC 2.1.1.151). Catalysed by precorrin-2/cobalt-factor-2 C20-methyltransferase: B4966_14495.
5) Cobalt-factor III => Cobalt-precorrin 4. S-Adenosyl-L-methionine + Cobalt-factor III + Reduced acceptor <=> S-Adenosyl-L-homocysteine + Cobalt-precorrin 4 + Acceptor (R11580, EC 2.1.1.272). Catalysed by precorrin-3B C17-methyltransferase / cobalt-factor III methyltransferase: B4966_14500.
6) Cobalt-precorrin 4 => Cobalt-precorrin 5A. Cobalt-precorrin 4 + S-Adenosyl-L-methionine <=> Cobalt-precorrin 5A + S-Adenosyl-L-homocysteine (R05810, EC 2.1.1.271). Catalysed by precorrin-4/cobalt-precorrin-4 C11-methyltransferase: B4966_14520.
7) Cobalt-precorrin 5A => Cobalt-precorrin 5B. Cobalt-precorrin 5A + H2O <=> Cobalt-precorrin 5B + Acetaldehyde (R07772, EC 3.7.1.12). Catalysed by cobalt-precorrin 5A hydrolase: B4966_14515.
8) Cobalt-precorrin 5B => Cobalt-precorrin 6. Reaction R07773. No gene is listed for this step.
9) Cobalt-precorrin 6 => Cobalt-dihydro-precorrin 6. Cobalt-precorrin 6 + NADH + H+ <=> Cobalt-dihydro-precorrin 6 + NAD+ (R05812, EC 1.3.1.106). Catalysed by precorrin-6A/cobalt-precorrin-6A reductase: B4966_14505.
10) Cobalt-dihydro-precorrin 6 => Cobalt-precorrin 7. Cobalt-dihydro-precorrin 6 + S-Adenosyl-L-methionine <=> Cobalt-precorrin 7 + S-Adenosyl-L-homocysteine + CO2 (R07774, EC 2.1.1.196). Catalysed by precorrin-6B C5,15-methyltransferase / cobalt-precorrin-6B C5,C15-methyltransferase: B4966_14510.
11) Cobalt-precorrin 7 => Cobalt-precorrin 8. Cobalt-precorrin 7 + S-Adenosyl-L-methionine <=> Cobalt-precorrin 8 + S-Adenosyl-L-homocysteine (R07775, EC 2.1.1.289). Catalysed by precorrin-6B C5,15-methyltransferase / cobalt-precorrin-6B C5,C15-methyltransferase: B4966_14510.
12) Cobalt-precorrin 8 <=> Cobyrinate (R05814, EC 5.4.99.60). Catalysed by precorrin-8X/cobalt-precorrin-8 methylmutase: cobH.
13) Cobyrinate => Cob(II)yrinate a,c diamide. Cobyrinate + 2 L-Glutamine + 2 ATP + 2 H2O <=> Cob(II)yrinate a,c diamide + 2 L-Glutamate + 2 ADP + 2 Orthophosphate (R05815, EC 6.3.5.11). Catalysed by cobyrinic acid a,c-diamide synthase: B4966_13365.

Further reactions:
* Coproporphyrin III => Fe-coproporphyrin III. Fe-coproporphyrin III + 2 H+ <=> Coproporphyrin III + Fe2+ (R11329, EC 4.99.1.9). Catalysed by protoporphyrin/coproporphyrin ferrochelatase: B4966_04435.
* Siroheme => 12,18-Didecarboxysiroheme. Siroheme <=> 12,18-Didecarboxysiroheme + 2 CO2 (R12000, EC 4.1.1.111). Catalysed by siroheme decarboxylase: B4966_09400, B4966_09405, B4966_09410.
* Cob(I)yrinate a,c diamide => Adenosyl cobyrinate a,c diamide. Cob(I)yrinate a,c diamide + ATP <=> Adenosyl cobyrinate a,c diamide + Triphosphate (R05220, EC 2.5.1.17). Catalysed by cob(I)alamin adenosyltransferase: B4966_03405; cob(I)alamin adenosyltransferase: B4966_14455.
* Uroporphyrinogen I => Coproporphyrinogen I. Uroporphyrinogen I <=> Coproporphyrinogen I + 4 CO2 (R04972, EC 4.1.1.37). Catalysed by uroporphyrinogen decarboxylase: B4966_15005.
* Protoporphyrin => Magnesium protoporphyrin. ATP + Protoporphyrin + Magnesium cation + H2O <=> ADP + Orthophosphate + Magnesium protoporphyrin + 2 H+ (R03877, EC 6.6.1.1). Catalysed by magnesium chelatase subunit I: B4966_14470.
* Fe2+ => Fe3+. Oxygen + 4 Fe2+ + 4 H+ <=> 4 Fe3+ + 2 H2O (R00078, EC 1.16.3.1). Catalysed by bacterioferritin: B4966_14020, B4966_14180.
* Heme => Heme O. Heme + H2O + trans,trans-Farnesyl diphosphate <=> Heme O + Diphosphate (R07411, EC 2.5.1.141). Catalysed by heme o synthase: B4966_01870.
* Heme O => Heme A. Heme O + H2O + 2 Acceptor <=> Heme A + 2 Reduced acceptor (R07412, EC 1.17.99.9). Catalysed by heme a synthase: B4966_01875.
* Dihydro-heme d1 => Heme d1. Dihydro-heme d1 + Acceptor <=> Heme d1 + Reduced acceptor (R12698). Catalysed by dihydro-heme d1 dehydrogenase: B4966_09390.
* Cob(I)alamin => Cobamide coenzyme. ATP + Cob(I)alamin <=> Triphosphate + Cobamide coenzyme (R01492, EC 2.5.1.17). Catalysed by cob(I)alamin adenosyltransferase: B4966_03405; cob(I)alamin adenosyltransferase: B4966_14455.
* Cobinamide => Adenosyl cobinamide. ATP + Cobinamide <=> Triphosphate + Adenosyl cobinamide (R07268, EC 2.5.1.17). Catalysed by cob(I)alamin adenosyltransferase: B4966_03405; cob(I)alamin adenosyltransferase: B4966_14455.

Modules complete in this genome:
* Heme biosynthesis, plants and bacteria, glutamate => heme (M00121)
* Cobalamin biosynthesis, cobyrinate a,c-diamide => cobalamin (M00122)
